1347903.3 (emmamglass/ProbioticsAndWomensHealth): Lipopolysaccharide biosynthesis
Organism: Lederbergia wuyishanensis
6 reactions and 5 genes.
The model file names no subsystems; reactions are grouped by the subsystem or pathway that their identifiers have in BiGG, VMH, KEGG or MetaCyc, so a group may be only a fragment of its pathway.
Identifiers like brm:Bmur_0931 are KEGG genes, often of other species, which seem to stand in for this genome's matching genes.

- UDP-3-O-(beta-hydroxymyristoyl)-N-acetylglucosamine + H2O <-> UDP-3-O-(beta-hydroxymyristoyl)-D-glucosamine + Acetate in the cytosol. LpxC deacetylase (EC 3.5.1.108), encoded by brm:Bmur_0931.
- 3-Deoxy-D-manno-octulosonate8-phosphate + H2O -> Phosphate + KDO in the cytosol. 3-Deoxy-Manno-Octulosonate-8-Phosphatase (EC 3.1.3.45), encoded by era:ERE_05920.
- KDO + CTP -> CMP-KDO + PPi + H+ in the cytosol. CTP:3-deoxy-D-manno-octulosonate cytidylyltransferase (EC 2.7.7.38), encoded by lyj:FKV23_08795.
- UDP-2,3-bis(3-hydroxytetradecanoyl)glucosamine + Lipid X <-> Lipid A disaccharide + UDP in the cytosol. Udp-2,3-Bis(3-Hydroxytetradecanoyl)Glucosamine:2,3-Bis-(3-Hydroxytetradecanoyl)-Alpha-D-Glucosaminyl-1-Phosphate 2,3-Bis(3-Hydroxytetradecanoyl)-Glucosaminyltransferase (EC 2.4.1.182), encoded by bacc:BRDCF_p905.
- Sedoheptulose7-phosphate <-> D-Glycero-D-manno-heptose7-phosphate in the cytosol. sedoheptulose 7-phosphate isomerase (EC 5.3.1.28), encoded by cbol:CGC65_23565.
- Sedoheptulose7-phosphate <-> (5R)-5-[(1R)-1-hydroxy-2-(phosphonatooxy)ethyl]-alpha-D-lyxopyranose in the cytosol. D-glycero-alpha-D-manno-heptose 7-phosphate aldose-ketose-isomerase (EC 5.3.1.28), encoded by cbol:CGC65_23565.

Genes: brm:Bmur_0931, lyj:FKV23_08795, era:ERE_05920, bacc:BRDCF_p905, cbol:CGC65_23565